Organism: Ancylostoma ceylanicum. Proteins placed by automatic annotation (unreviewed entries).

Member: gamma-butyrobetaine dioxygenase (EC 1.14.11.1). Genes: Acey_s0109.g105 (Y032_0109g105, A0A016TEZ4)
  4-(trimethylamino)butanoate + 2-oxoglutarate + O2 = carnitine + succinate + CO2 [RHEA:24028]
Other members. Genes: Acey_s0109.g105 (Y032_0109g105, A0A016TES0), Acey_s0043.g864 (Y032_0043g864, A0A016UEE1), ANCCEY_03829 (A0A0D6M0S2)

Pathway: carnitine biosynthesis (amine and polyamine biosynthesis) in Ancylostoma ceylanicum.
